Organism: Micromonas commoda
Source: MapMan bin assignment (PLAZA 5.0)

Genes assigned to this bin (1):
- MCO16G354

MapMan bin: Coenzyme metabolism > iron-sulfur cluster assembly machinery > plastidial SUF system > transfer phase > redox-dependent regulator (BolA4)
Identifier: 7.11.1.2.5
Parent bin: Coenzyme metabolism > iron-sulfur cluster assembly machinery > plastidial SUF system > transfer phase
